Pathway: Nitrogen metabolism - Temnothorax americanus
KEGG pathway tame00910
Organism: Temnothorax americanus (Eukaryotes > Animals > Insects > Hymenoptera)
Projected from a reference pathway through KEGG orthologs, so not all of it need apply to this organism.
Only part of this genome's gene assignments is listed here.
Class: Metabolism > Energy metabolism

Reactions
* Ammonia => L-Glutamine. ATP + L-Glutamate + Ammonia <=> ADP + Orthophosphate + L-Glutamine (R00253, EC 6.3.1.2). Catalysed by glutamine synthetase: Gs2 (143900731).
* L-Glutamate <=> Ammonia. L-Glutamate + NAD+ + H2O <=> 2-Oxoglutarate + Ammonia + NADH + H+ (R00243, EC 1.4.1.3). Catalysed by glutamate dehydrogenase (NAD(P)+): Gdh (143898077).
* L-Glutamate <=> Ammonia. L-Glutamate + NADP+ + H2O <=> 2-Oxoglutarate + Ammonia + NADPH + H+ (R00248, EC 1.4.1.3). Catalysed by glutamate dehydrogenase (NAD(P)+): Gdh.
* L-Glutamine => L-Glutamate. 2 L-Glutamate + NAD+ <=> L-Glutamine + 2-Oxoglutarate + NADH + H+ (R00093, EC 1.4.1.14). Catalysed by glutamate synthase (NADH): 143900059.
* CO2 => HCO3-. HCO3- + H+ <=> CO2 + H2O (R10092, EC 4.2.1.1). Catalysed by carbonic anhydrase: 143902230.
